MapMan bin: RNA biosynthesis > organelle machinery > RNA polymerase activities > plastid-encoded RNA polymerase (PEP) complex > essential co-factor components
Species: Durio zibethinus
Database: MapMan bin assignment (PLAZA 5.0)
Identifier: 15.6.1.2.2
Parent bin: RNA biosynthesis > organelle machinery > RNA polymerase activities > plastid-encoded RNA polymerase (PEP) complex
Child terms with annotated genes: RNA biosynthesis > organelle machinery > RNA polymerase activities > plastid-encoded RNA polymerase (PEP) complex > essential co-factor components > component PAP10/TrxZ (4); RNA biosynthesis > organelle machinery > RNA polymerase activities > plastid-encoded RNA polymerase (PEP) complex > essential co-factor components > component PAP11/MURE (1); RNA biosynthesis > organelle machinery > RNA polymerase activities > plastid-encoded RNA polymerase (PEP) complex > essential co-factor components > component FLN2 (1); RNA biosynthesis > organelle machinery > RNA polymerase activities > plastid-encoded RNA polymerase (PEP) complex > essential co-factor components > component PAP2/TAC2 (1); RNA biosynthesis > organelle machinery > RNA polymerase activities > plastid-encoded RNA polymerase (PEP) complex > essential co-factor components > component PAP3/TAC10 (1); RNA biosynthesis > organelle machinery > RNA polymerase activities > plastid-encoded RNA polymerase (PEP) complex > essential co-factor components > component PAP4/FSD3 (1); RNA biosynthesis > organelle machinery > RNA polymerase activities > plastid-encoded RNA polymerase (PEP) complex > essential co-factor components > component PAP6/FLN1 (1); RNA biosynthesis > organelle machinery > RNA polymerase activities > plastid-encoded RNA polymerase (PEP) complex > essential co-factor components > component PAP7/TAC14 (2); RNA biosynthesis > organelle machinery > RNA polymerase activities > plastid-encoded RNA polymerase (PEP) complex > essential co-factor components > component PAP8/TAC6 (1); RNA biosynthesis > organelle machinery > RNA polymerase activities > plastid-encoded RNA polymerase (PEP) complex > essential co-factor components > component PAP9/FSD2 (1)

RNA biosynthesis > organelle machinery > RNA polymerase activities > plastid-encoded RNA polymerase (PEP) complex > essential co-factor components > component PAP10/TrxZ (4):
Duzib106G0937, Duzib106G1426, Duzib106G1601, Duzib114G0422

RNA biosynthesis > organelle machinery > RNA polymerase activities > plastid-encoded RNA polymerase (PEP) complex > essential co-factor components > component PAP11/MURE (1):
Duzib205G0518

RNA biosynthesis > organelle machinery > RNA polymerase activities > plastid-encoded RNA polymerase (PEP) complex > essential co-factor components > component FLN2 (1):
Duzib251G0905

RNA biosynthesis > organelle machinery > RNA polymerase activities > plastid-encoded RNA polymerase (PEP) complex > essential co-factor components > component PAP2/TAC2 (1):
- Duzib205G0682

RNA biosynthesis > organelle machinery > RNA polymerase activities > plastid-encoded RNA polymerase (PEP) complex > essential co-factor components > component PAP3/TAC10 (1):
- Duzib205G1155

RNA biosynthesis > organelle machinery > RNA polymerase activities > plastid-encoded RNA polymerase (PEP) complex > essential co-factor components > component PAP4/FSD3 (1):
- Duzib052G0034

RNA biosynthesis > organelle machinery > RNA polymerase activities > plastid-encoded RNA polymerase (PEP) complex > essential co-factor components > component PAP6/FLN1 (1):
- Duzib128G1025

RNA biosynthesis > organelle machinery > RNA polymerase activities > plastid-encoded RNA polymerase (PEP) complex > essential co-factor components > component PAP7/TAC14 (2):
Duzib168G0529, Duzib187G1938

RNA biosynthesis > organelle machinery > RNA polymerase activities > plastid-encoded RNA polymerase (PEP) complex > essential co-factor components > component PAP8/TAC6 (1):
Duzib093G1884

RNA biosynthesis > organelle machinery > RNA polymerase activities > plastid-encoded RNA polymerase (PEP) complex > essential co-factor components > component PAP9/FSD2 (1):
Duzib084G0715
